Glycerol degradation via glycerol kinase pathway in Mycetomoellerius zeteki

Class: Polyol metabolism. Proteins placed by automatic annotation (unreviewed entries).

Sub-pathway: sn-glycerol 3-phosphate from glycerol
Step 1 of 1: glycerol kinase (EC 2.7.1.30). Genes: ALC60_08672 (A0A151WW50), ALC60_01707 (A0A151XFW3), ALC60_01273 (A0A151XGW8)
  glycerol + ATP = sn-glycerol 3-phosphate + ADP + H(+) [RHEA:21644]
